Organism: Saccharicrinis carchari. Proteins placed by automatic annotation (unreviewed entries).

Other members. Genes: SAMN06265379_11113 (A0A521ET04)

Pathway: malonyl-CoA biosynthesis (lipid metabolism) in Saccharicrinis carchari.
